EMBL GEMs Deinococcus gobiensis I 0: Lipids
Organism: Deinococcus gobiensis I 0
6 reactions and 4 genes.
The model file names no subsystems; reactions are grouped by the subsystem or pathway that their identifiers have in BiGG, VMH, KEGG or MetaCyc, so a group may be only a fragment of its pathway.

- Acetyl-CoA + Decanoyl CoA ⇌ 3-Oxododecanoyl-CoA + Coenzyme A in the cytosol. Acetyl CoA C acyltransferase  decanoyl CoA (EC 2.3.1.16), encoded by WP_014685642.1.
- Acetyl-CoA + Dodecanoyl CoA n C120CoA ⇌ 3-Oxotetradecanoyl-CoA + Coenzyme A in the cytosol. Acetyl CoA C acyltransferase  dodecanoyl CoA, encoded by WP_014685642.1.
- O2 + 2 2-Methylbutanoyl-CoA → 2 H2O + 2 Trans-2-Methylbut-2-enoyl-CoA in the cytosol. Acyl CoA dehydrogenase  2 methylbutnoyl CoA (EC 1.3.99.2), encoded by WP_014683859.1 or WP_043801542.1.
- Nicotinamide adenine dinucleotide + Decanoyl CoA ⇌ Trans-Dec-2-enoyl-CoA + H+ + Nicotinamide adenine dinucleotide - reduced in the cytosol. Acyl CoA dehydrogenase  decanoyl CoA (EC 1.1.1, 1.3.99.3), encoded by WP_043801542.1.
- Nicotinamide adenine dinucleotide + Dodecanoyl CoA n C120CoA ⇌ H+ + Nicotinamide adenine dinucleotide - reduced + Trans Dodec 2 enoyl CoA in the cytosol. Acyl CoA dehydrogenase  dodecanoyl CoA, encoded by WP_043801542.1.
- Nicotinamide adenine dinucleotide + 3-Hydroxy-2-methylpropanoate → H+ + Nicotinamide adenine dinucleotide - reduced + S Methylmalonate semialdehyde in the cytosol. 3 hydroxyacyl CoA dehydrogenase, encoded by WP_014685644.1.